MapMan bin: Cell cycle organisation > organelle division > plastid division > FtsZ ring placement > assembly regulator (PARC6)
Species: Medicago truncatula
Database: MapMan bin assignment (PLAZA 5.0)
Identifier: 13.6.1.2.6
Parent bin: Cell cycle organisation > organelle division > plastid division > FtsZ ring placement

Genes assigned to this bin (1):
- Medtr6g077830
